Organism: Parathermosynechococcus lividus PCC 6715. Proteins placed by automatic annotation (unreviewed entries).

Sub-pathway: malonyl-CoA from acetyl-CoA
Step 1 of 1: acetyl-CoA carboxytransferase (EC 2.1.3.15). Genes: accA (BRW62_00120, A0A2D2PYU2), accD (BRW62_02905, A0A2D2Q029)
  N(6)-carboxybiotinyl-L-lysyl-[protein] + acetyl-CoA = N(6)-biotinyl-L-lysyl-[protein] + malonyl-CoA [RHEA:54728]

Pathway: malonyl-CoA biosynthesis (lipid metabolism) in Parathermosynechococcus lividus PCC 6715.
